One subsystem of Path2Models BMID000000141055, a genome-scale metabolic model of Glycine max: 12 reactions and 44 genes.
The model assigns no subsystems; reactions are grouped by the KEGG pathway of their KEGG reaction, so a group may be only a fragment of its pathway. Arrows are two-way because the pipeline did not curate directions.

- H2O + crotonoyl-CoA(4-) ⇌ (S)-3-hydroxybutanoyl-CoA(4-) in the intracellular. (S)-3-Hydroxybutanoyl-CoA hydro-lyase (EC 4.2.1.-, 4.2.1.116, 4.2.1.17, 4.2.1.55), encoded by LOC100777319 or LOC100780325 or LOC100813542.
- H(+) + NADH(2-) + acetoacetyl-CoA(4-) ⇌ (S)-3-hydroxybutanoyl-CoA(4-) + NAD(+) in the intracellular. (S)-3-Hydroxybutanoyl-CoA:NAD+ oxidoreductase (EC 1.1.1.157, 1.1.1.211, 1.1.1.35), encoded by LOC100777319 or LOC100780325 or LOC100813542 or LOC100170753.
- CoA + 2-oxoadipate(2-) + NAD(+) ⇌ NADH(2-) + CO(2) + glutaryl-CoA(5-) in the intracellular. 2-oxoadipate dehydrogenase complex (EC 1.2.1.52, 1.2.4.2, 1.8.1.4, 2.3.1.61), encoded by LOC100781680 or LOC100786978 or LOC100816277.
- H(+) + 3-(indol-3-yl)pyruvate + dioxygen + NADPH ⇌ CO(2) + H2O + indole-3-acetate + NADP(+) in the intracellular. indole-3-pyruvate monooxygenase (EC 1.14.13.-, 1.14.13.168), encoded by LOC100778306 or LOC100783701 or LOC100796169 or LOC100798781 or LOC100799546 or LOC100801203 or LOC100804746 or LOC100805817 or LOC100818280 or LOC100818345 or LOC100819987.
- H2O + indole-3-acetaldehyde + NAD(+) ⇌ 2 H(+) + NADH(2-) + indole-3-acetate in the intracellular. Indole-3-acetaldehyde:NAD+ oxidoreductase (EC 1.2.1.3), encoded by ALDH3H4 or ALDH2B2 or ALDH3H2 or ALDH3J1 or ALDH2B1 or ALDH2B7 or ALDH3J3 or ALDH3I1 or ALDH3F2 or ALDH3F1 or ALDH7B2 or ALDH2B4 or ALDH2B5 or ALDH3H3 or ALDH3J2.
- 2 H(+) + NADH(2-) + (5-hydroxyindol-3-yl)acetate ⇌ (5-hydroxyindol-3-yl)acetaldehyde + H2O + NAD(+) in the intracellular. 5-Hydroxyindoleacetaldehyde:NAD+ oxidoreductase (EC 1.2.1.3), encoded by ALDH3H4 or ALDH2B2 or ALDH3H2 or ALDH3J1 or ALDH2B1 or ALDH2B7 or ALDH3J3 or ALDH3I1 or ALDH3F2 or ALDH3F1 or ALDH7B2 or ALDH2B4 or ALDH2B5 or ALDH3H3 or ALDH3J2.
- H(+) + (5-hydroxyindol-3-yl)acetate + hydrogen peroxide ⇌ (5-hydroxyindol-3-yl)acetaldehyde + H2O + dioxygen in the intracellular. 5-hydroxyindoleacetaldehyde:oxygen oxidoreductase (EC 1.2.3.1), encoded by ALDH3H4 or ALDH2B2 or ALDH3H2 or ALDH3J1 or ALDH2B1 or ALDH2B7 or ALDH3J3 or ALDH3I1 or ALDH3F2 or ALDH3F1 or ALDH7B2 or ALDH2B4 or ALDH2B5 or ALDH3H3 or ALDH3J2.
- 2 H(+) + 2 hydrogen peroxide + 2 superoxide + Cinnavalininate ⇌ 2 3-hydroxyanthranilate + 4 dioxygen in the intracellular. R02670 (EC 1.11.1.21, 1.11.1.6), encoded by CAT3 or CAT5 or CAT1 or CAT4.
- H2O + dioxygen + L-tryptophan zwitterion ⇌ NH4(+) + hydrogen peroxide + 3-(indol-3-yl)pyruvate in the intracellular. L-Tryptophan:oxygen oxidoreductase (deaminating) (EC 1.4.3.2), encoded by LOC100803246 or LOC100807013 or LOC100818522 or LOC100820582.
- pyruvate + L-tryptophan zwitterion ⇌ 3-(indol-3-yl)pyruvate + L-alanine zwitterion in the intracellular. RXN-10139.c (EC 2.6.1.-, 2.6.1.99), encoded by LOC100803246 or LOC100807013 or LOC100818522 or LOC100820582.
- 2-oxoglutarate + L-tryptophan zwitterion ⇌ 3-(indol-3-yl)pyruvate + L-glutamate in the intracellular. L-Tryptophan:2-oxoglutarate aminotransferase (EC 2.6.1.27), encoded by LOC100803246 or LOC100807013 or LOC100818522 or LOC100820582.
- CoA + acetoacetyl-CoA(4-) ⇌ 2 acetyl-CoA(4-) in the intracellular. Acetyl-CoA:acetyl-CoA C-acetyltransferase (EC 2.3.1.16, 2.3.1.9), encoded by LOC100776777 or LOC100780213 or LOC100804647.

Subsystem: Tryptophan metabolism